Organism: Secundilactobacillus similis DSM 23365 = JCM 2765. Proteins placed by automatic annotation (unreviewed entries).

Sub-pathway: protein N(6)-(lipoyl)lysine from octanoyl-[acyl-carrier-protein]
Step 2 of 2: lipoyl synthase (EC 2.8.1.8). Genes: lipA (FD14_GL002388, A0A0R2EPH1)
  [[Fe-S] cluster scaffold protein carrying a second [4Fe-4S](2+) cluster] + N(6)-octanoyl-L-lysyl-[protein] + 2 oxidized [2Fe-2S]-[ferredoxin] + 2 S-adenosyl-L-methionine + 4 H(+) = [[Fe-S] cluster scaffold protein] + N(6)-[(R)-dihydrolipoyl]-L-lysyl-[protein] + 4 Fe(3+) + 2 hydrogen sulfide + 2 5'-deoxyadenosine + 2 L-methionine + 2 reduced [2Fe-2S]-[ferredoxin] [RHEA:16585]

Pathway: protein lipoylation via endogenous pathway (protein modification) in Secundilactobacillus similis DSM 23365 = JCM 2765.
